Caprolactam degradation - Hirschia baltica
KEGG pathway hba00930
Organism: Hirschia baltica (Prokaryotes > Bacteria > Alphaproteobacteria > Hirschia)
The steps and any description are KEGG's general ones. This genome's genes are matched to them by orthology.
Class: Metabolism > Xenobiotics biodegradation and metabolism

Reactions
- epsilon-Caprolactone => 6-Hydroxyhexanoic acid. epsilon-Caprolactone + H2O <=> 6-Hydroxyhexanoic acid (R03751, EC 3.1.1.17). Catalysed by gluconolactonase: Hbal_3079.
- Adipate semialdehyde => Adipate. Adipate semialdehyde + NADP+ + H2O <=> Adipate + NADPH + H+ (R05099, EC 1.2.1.4). Catalysed by NADP-dependent aldehyde dehydrogenase: Hbal_2501.
- 5-Carboxy-2-pentenoyl-CoA => (3S)-3-Hydroxyadipyl-CoA. 5-Carboxy-2-pentenoyl-CoA + H2O <=> (3S)-3-Hydroxyadipyl-CoA (R06942, EC 4.2.1.17). Catalysed by 3-hydroxyacyl-CoA dehydrogenase / enoyl-CoA hydratase / 3-hydroxybutyryl-CoA epimerase: Hbal_0931.
- (3S)-3-Hydroxyadipyl-CoA => 3-Oxoadipyl-CoA. (3S)-3-Hydroxyadipyl-CoA + NAD+ <=> 3-Oxoadipyl-CoA + NADH + H+ (R06941, EC 1.1.1.35). Catalysed by 3-hydroxyacyl-CoA dehydrogenase / enoyl-CoA hydratase / 3-hydroxybutyryl-CoA epimerase: Hbal_0931.
